Clusters of the STRING functional association network
Organism: Juglans regia

Mixed, incl. Root cap development, and GRAS domain family: LOC108988758, LOC108988771, LOC108998325, LOC109006819, LOC109014308
Mostly uncharacterized, incl. Senescence regulator S40, and CASP-like protein 5: LOC108981959, LOC108982391, LOC108983678, LOC108984751, LOC108985199, LOC108986950, LOC108986949, LOC108987853, LOC108998048, LOC109000272, LOC109000752, LOC109001245, LOC109002113, LOC109002428, LOC109002449, LOC109006557, LOC109006556, LOC109007098, LOC109009169, LOC109010488, LOC109012816, LOC109013318, LOC109013889, LOC109015210, LOC109015659, LOC109016644, LOC109017766
Mixed, incl. Senescence regulator S40, and Protein MIZU-KUSSEI 1-like, plant: LOC108982391, LOC108984751, LOC108986950, LOC108998048, LOC109000752, LOC109001245, LOC109002113, LOC109002449, LOC109006556, LOC109009169, LOC109010488, LOC109012816, LOC109013318, LOC109015210, LOC109016644, LOC109017766
Mixed, incl. Senescence regulator S40, and beta-N-acetylglucosaminylglycopeptide beta-1,4-galactosyltransferase activity: LOC108986950, LOC108998048, LOC109001245, LOC109002113, LOC109006556, LOC109009169, LOC109010488, LOC109012816, LOC109013318, LOC109016644, LOC109017766
Mixed, incl. Senescence regulator S40, and Protein MIZU-KUSSEI 1-like, plant: LOC108986950, LOC108998048, LOC109009169, LOC109013318, LOC109016644
Mixed, incl. Senescence regulator S40, and Protein MIZU-KUSSEI 1-like, plant: LOC109002113, LOC109006556, LOC109010488, LOC109012816, LOC109017766
Mixed, incl. GUCT (NUC152) domain, and Mitochondrial ribosome assembly: LOC108981254, LOC109002414, LOC109008471, LOC109017529, LOC109020229
Mixed, incl. GAGA-binding transcriptional activator, and Protein of unknown function DUF868, plant: LOC108982391, LOC108984751, LOC109000752, LOC109002449, LOC109015210
Mixed, incl. CASP-like protein 5, and EPIDERMAL PATTERNING FACTOR-like protein: LOC108983678, LOC108986949, LOC108987853, LOC109000272, LOC109002428, LOC109007098, LOC109013889
Mixed, incl. Receptor-like protein kinase FERONIA-like, and FMN binding: LOC108988052, LOC108990775, LOC108999821, LOC109002667, LOC109006551, LOC109008821
Mostly uncharacterized, incl. Protein of unknown function DUF3511, and Early nodulin-like protein domain: LOC108980739, LOC108981878, LOC108981932, LOC108982093, LOC108983294, LOC108983351, LOC108983954, LOC108984773, LOC108985255, LOC108985697, LOC108989089, LOC108989106, LOC108989466, LOC108989591, LOC108989882, LOC108990967, LOC108992257, LOC108992438, LOC108993091, LOC108996381, LOC108996903, LOC109000404, LOC109001010, LOC109001132, LOC109001315, LOC109002013, LOC109005221, LOC109007799, LOC109008879, LOC109009124, LOC109010566, LOC109010869, LOC109012627, LOC109017369, LOC109018010, LOC109018384, LOC109020632, LOC109021494, LOC109021728
Mixed, incl. Protein of unknown function DUF3511, and Early nodulin-like protein domain: LOC108980739, LOC108982093, LOC108983351, LOC108983954, LOC108984773, LOC108985255, LOC108985697, LOC108989089, LOC108989106, LOC108989466, LOC108990967, LOC108992257, LOC108992438, LOC108993091, LOC108996381, LOC109000404, LOC109001010, LOC109001315, LOC109002013, LOC109005221, LOC109007799, LOC109008879, LOC109009124, LOC109010566, LOC109010869, LOC109012627, LOC109017369, LOC109018010, LOC109018384, LOC109020632, LOC109021494, LOC109021728
Mixed, incl. Protein of unknown function DUF868, plant, and Endodermal cell fate commitment: LOC108982093, LOC108983954, LOC108985697, LOC108989106, LOC108989466, LOC108996381, LOC109001315, LOC109010869, LOC109012627, LOC109017369, LOC109018010, LOC109018384, LOC109021494, LOC109021728
Mixed, incl. Endodermal cell fate commitment, and WRKY DNA -binding domain: LOC108982093, LOC108985697, LOC108989106, LOC108989466, LOC108996381, LOC109018010
Mixed, incl. NatB complex, and NAC domain-containing protein SOG1-like: LOC108983954, LOC109012627, LOC109018384, LOC109021494, LOC109021728
Mixed, incl. Protein of unknown function DUF3511, and Early nodulin-like protein domain: LOC108980739, LOC108985255, LOC108989089, LOC108990967, LOC108992257, LOC108992438, LOC108993091, LOC109001010, LOC109002013, LOC109005221, LOC109007799, LOC109008879, LOC109010566, LOC109020632
Mixed, incl. Protein of unknown function DUF3511, and Armadillo/beta-catenin-like repeat: LOC108985255, LOC108990967, LOC108992438, LOC108993091, LOC109002013, LOC109008879, LOC109010566, LOC109020632
Mixed, incl. Early nodulin-like protein domain, and Protein of unknown function DUF3511: LOC108980739, LOC108989089, LOC108992257, LOC109001010, LOC109005221, LOC109007799
Mixed, incl. FR47-like protein, and Acetyltransferase (GNAT) family: LOC108981878, LOC108981932, LOC108983294, LOC108989591, LOC108989882, LOC108996903, LOC109001132
Strictosidine synthase activity, and HIT zinc finger: LOC108985328, LOC108992396, LOC109014002, LOC109014145, LOC109014712, LOC109017841, LOC109021097
Mixed, incl. Plantacyanin, and Vacuolar protein sorting-associated protein 62: LOC108981220, LOC108985094, LOC108995998, LOC108996014, LOC108996220, LOC108996248, LOC108997204, LOC108997450, LOC109000338, LOC109000375, LOC109005891, LOC109006039, LOC109006521, LOC109007572, LOC109007738, LOC109008917, LOC109010643, LOC109012473, LOC109014016, LOC109016324, LOC109017653, LOC109018825
Mixed, incl. Plantacyanin, and Uncharacterized membrane protein At3g27390-like: LOC108981220, LOC108985094, LOC108995998, LOC108996220, LOC108996248, LOC108997204, LOC108997450, LOC109000338, LOC109005891, LOC109006521, LOC109008917, LOC109010643, LOC109012473, LOC109014016
Mixed, incl. Uncharacterized membrane protein At3g27390-like, and Plantacyanin: LOC108995998, LOC108996248, LOC108997204, LOC109005891, LOC109008917, LOC109010643
Mixed, incl. Plantacyanin, and CoA pyrophosphatase activity: LOC108996220, LOC109000338, LOC109006521, LOC109012473, LOC109014016
Mostly uncharacterized, incl. Protein THYLAKOID ASSEMBLY 8-like, and Protein EXORDIUM-like: LOC108979664, LOC108986374, LOC108991038, LOC108992656, LOC108993805, LOC108994023, LOC108996138, LOC108997457, LOC109000347, LOC109007457, LOC109008478, LOC109012419, LOC109013175, LOC109016685, LOC109018326
Mixed, incl. Protein EXORDIUM-like, and Alpha-Amylase Inhibitors (AAI), Lipid Transfer (LT) and Seed Storage (SS) Protein: LOC108986374, LOC108991038, LOC108996138, LOC109000347, LOC109007457, LOC109008478
Mixed, incl. Protein THYLAKOID ASSEMBLY 8-like, and BTB/POZ domain-containing protein: LOC108979664, LOC108993805, LOC108997457, LOC109012419, LOC109016685, LOC109018326
Mostly uncharacterized, incl. Casparian strip membrane protein, and Dirigent protein: LOC108980843, LOC108981129, LOC108984349, LOC108984429, LOC108984853, LOC108985311, LOC108986919, LOC108987383, LOC108987908, LOC108988094, LOC108990034, LOC108990062, LOC108990912, LOC108995080, LOC108995220, LOC108996711, LOC108997163, LOC108997837, LOC108998282, LOC108998926, LOC109000734, LOC109001676, LOC109001678, LOC109001679, LOC109002137, LOC109003290, LOC109004509, LOC109004704, LOC109005924, LOC109006103, LOC109006104, LOC109007289, LOC109009090, LOC109009302, LOC109010097, LOC109010638, LOC109013456, LOC109013537, LOC109014091, LOC109014158, LOC109015197, LOC109015685, LOC109016783, LOC109018068, LOC109019273, LOC109019904, LOC109020010, LOC109020164, LOC109020504, LOC109020764, LOC109021133, LOC109022115
Mostly uncharacterized, incl. Dirigent protein, and Phloem protein 2-like: LOC108980843, LOC108981129, LOC108984429, LOC108984853, LOC108985311, LOC108986919, LOC108987383, LOC108987908, LOC108988094, LOC108990034, LOC108990062, LOC108990912, LOC108996711, LOC108997837, LOC108998282, LOC108998926, LOC109000734, LOC109001676, LOC109001678, LOC109001679, LOC109002137, LOC109003290, LOC109004704, LOC109006103, LOC109006104, LOC109007289, LOC109009090, LOC109009302, LOC109010097, LOC109010638, LOC109013456, LOC109013537, LOC109014091, LOC109014158, LOC109016783, LOC109019273, LOC109019904, LOC109020010, LOC109020164, LOC109020504, LOC109020764, LOC109021133, LOC109022115
Mostly uncharacterized, incl. Dirigent protein, and Phloem protein 2-like: LOC108980843, LOC108981129, LOC108984429, LOC108985311, LOC108986919, LOC108987383, LOC108987908, LOC108988094, LOC108990034, LOC108990062, LOC108996711, LOC108998282, LOC109000734, LOC109001676, LOC109001678, LOC109001679, LOC109002137, LOC109003290, LOC109004704, LOC109006103, LOC109006104, LOC109007289, LOC109009090, LOC109009302, LOC109010097, LOC109010638, LOC109013456, LOC109013537, LOC109014158, LOC109016783, LOC109019273, LOC109019904, LOC109020010, LOC109020164, LOC109020504, LOC109021133
Mixed, incl. Dirigent protein, and Casparian strip membrane protein: LOC108980843, LOC108981129, LOC108984429, LOC108986919, LOC108988094, LOC108990034, LOC108996711, LOC109000734, LOC109001676, LOC109001678, LOC109001679, LOC109002137, LOC109003290, LOC109004704, LOC109006103, LOC109006104, LOC109007289, LOC109009090, LOC109010097, LOC109010638, LOC109013456, LOC109016783, LOC109019273, LOC109019904, LOC109020010, LOC109020164, LOC109021133
Mixed, incl. Dirigent protein, and Casparian strip membrane protein: LOC108980843, LOC108981129, LOC108988094, LOC108990034, LOC108996711, LOC109000734, LOC109001676, LOC109001678, LOC109001679, LOC109002137, LOC109003290, LOC109004704, LOC109006103, LOC109006104, LOC109009090, LOC109010097, LOC109016783, LOC109019273, LOC109020010, LOC109020164, LOC109021133
Mixed, incl. Domain of unknown function DUF630, and Cell junction assembly: LOC108980843, LOC108996711, LOC109000734, LOC109001679, LOC109002137, LOC109004704, LOC109006103, LOC109006104, LOC109009090, LOC109019273, LOC109020164, LOC109021133
Mixed, incl. Cell junction assembly, and Domain of unknown function DUF630: LOC109002137, LOC109006104, LOC109009090, LOC109019273, LOC109021133
Mixed, incl. Response to freezing, and Casparian strip membrane protein: LOC108981129, LOC108988094, LOC108990034, LOC109001676, LOC109016783
Pre-rRNA-processing protein TSR2, and Programmed cell death protein 2, C-terminal: LOC108980591, LOC108994235, LOC108996667, LOC109007274, LOC109010173
Mixed, incl. Fasciclin domain, and Thioredoxin-like fold domain-containing protein MRL7/MRL7L: LOC108985311, LOC108987383, LOC109009302, LOC109013537, LOC109020504
Mixed, incl. Heavy metal-associated isoprenylated plant protein 1/3/5/6, and Alpha-Amylase Inhibitors (AAI), Lipid Transfer (LT) and Seed Storage (SS) Protein: LOC108984853, LOC108990912, LOC108997837, LOC108998926, LOC109014091, LOC109020764, LOC109022115
Mixed, incl. Root cap development, and Ctr copper transporter: LOC108984349, LOC108995220, LOC109004509, LOC109015197, LOC109015685
Mixed, incl. Glycoprotein, and mRNA transcription: LOC108979452, LOC108980695, LOC108980776, LOC108981002, LOC108981288, LOC108981418, LOC108981454, LOC108981947, LOC108982449, LOC108983854, LOC108984172, LOC108984650, LOC108986962, LOC108987029, LOC108989828, LOC108991123, LOC108992101, LOC108994568, LOC108995899, LOC108995978, LOC108996076, LOC108996595, LOC108997334, LOC108998626, LOC108999332, LOC109000058, LOC109000596, LOC109001575, LOC109002047, LOC109003507, LOC109004046, LOC109004805, LOC109005738, LOC109006141, LOC109006143, LOC109006142, LOC109006672, LOC109006924, LOC109007175, LOC109007173, LOC109007516, LOC109007660, LOC109012113, LOC109012624, LOC109013594, LOC109014785, LOC109015233, LOC109015743, LOC109016130, LOC109016990, LOC109017030, LOC109017407, LOC109017616, LOC109017692, LOC109017827, LOC109021332, LOC109021684, LOC109021952
